Type IV secretion system in Rickettsia prowazekii Madrid E

Genome GCF_000195735.1 (Alphaproteobacteria); 9 of 18 orthologous groups present.

- VirB2, Type IV secretion/DNA transfer system pilin VirB2/TrbC (COG3838): RP_RS00970 (WP_004595949.1, 119 aa)
- VirB3, Type IV secretion system core protein VirB3 (COG3702): RP_RS00520 (WP_004599742.1, 95 aa)
- VirB4, Type IV secretion system ATPase VirB4 (COG3451): RP_RS00525 (WP_004599743.1, 805 aa), RP_RS04020 (WP_004596936.1, 810 aa)
- VirB6, Type IV secretion/DNA transfer system core protein VirB6, VirB6//TrbL family (COG3704): RP_RS00530 (WP_010886210.1, 1124 aa), RP_RS00535 (WP_010886211.1, 672 aa), RP_RS00540 (WP_010886212.1, 971 aa), RP_RS00545 (WP_010886213.1, 888 aa), RP_RS00550 (WP_010886214.1, 1155 aa)
- VirB8, Type IV secretion/DNA transfer system core protein VirB8 (COG3736): RP_RS01450 (WP_004597364.1, 232 aa), RP_RS01460 (WP_004597368.1, 243 aa)
- VirB9, Type IV secretion/DNA transfer system protein VirB9/TraO/TrbG/CagX (COG3504): RP_RS01445 (WP_004597362.1, 250 aa), RP_RS01465 (WP_004597369.1, 157 aa)
- VirB10, Type IV secretion/DNA transfer system protein VirB10/TraF (COG2948): RP_RS01470 (WP_004597370.1, 483 aa)
- VirB11, Type IV secretion system ATPase VirB11/Archaellum biosynthesis ATPase ArlI/FlaI (COG0630): RP_RS01475 (WP_004597371.1, 334 aa)
- VirD4, Type IV secretion/DNA transfer system ATPase VirD4/TraG/TraD (COG3505): RP_RS01480 (WP_004597372.1, 591 aa), RP_RS03665 (WP_014607270.1, 87 aa)
Not found in this genome: VirB1 (COG6031), VirB5 (COG6032), VirB7 (COG6033), VirD2 (COG3843), VirJ (COG3946), TraF (COG4959), TrbD (COG5268), TrbF (COG3701), TrbL (COG3846)
